CTP biosynthesis via de novo pathway in Marinobacter oulmenensis

Class: Pyrimidine metabolism. Proteins placed by automatic annotation (unreviewed entries).

Sub-pathway: UDP from UMP (UMPK route)
Step 1 of 1: UMP kinase (EC 2.7.4.22). Genes: pyrH (HNR38_003099, A0A840UC34)
  UMP + ATP = UDP + ADP [RHEA:24400]

Sub-pathway: CTP from UDP
Step 2 of 2: CTP synthase (glutamine hydrolyzing) (EC 6.3.4.2). Genes: pyrG (HNR38_003325, A0A840UCQ2)
  UTP + L-glutamine + ATP + H2O = CTP + L-glutamate + ADP + phosphate + 2 H(+) [RHEA:26426]
  L-glutamine + H2O = L-glutamate + NH4(+) [RHEA:15889]
  UTP + NH4(+) + ATP = CTP + ADP + phosphate + 2 H(+) [RHEA:16597]
